Paraburkholderia_fungorum_MAG_06_testmultiplegenomes (TheMEMOLab/SalmonMicrobialGenomeAtlas_SMGA): Riboflavin metabolism
Organism: Paraburkholderia fungorum
9 reactions and 6 genes.
The model file names no subsystems; reactions are grouped by the subsystem or pathway that their identifiers have in BiGG, VMH, KEGG or MetaCyc, so a group may be only a fragment of its pathway.

- 3 H2O + GTP → 3 H+ + Diphosphate + Formate + 2 5 Diamino 6 hydroxy 4 5 phosphoribosylamino pyrimidine in the cytosol. GTP 7 8 8 9 dihydrolase diphosphate forming (EC 3.5.4.25), encoded by Paraburkholderia_fungorum_MAG_06__testmultiplegenomes.RAST.CDS.1855.
- H2O + H+ + 2 5 Diamino 6 hydroxy 4 5 phosphoribosylamino pyrimidine → Ammonium + 5-Amino-6-(5'-phosphoribosylamino)uracil in the cytosol. 2 5 Diamino 6 hydroxy 4 5 phosphoribosylamino pyrimidine 2 aminohydrolase (EC 3.5.4.26), encoded by Paraburkholderia_fungorum_MAG_06__testmultiplegenomes.RAST.CDS.1857.
- NADP+ + 5-Amino-6-(5'-phosphoribitylamino)uracil ⇌ H+ + NADPH + 5-Amino-6-(5'-phosphoribosylamino)uracil in the cytosol. 5 amino 6 5 phosphoribitylaminouracil NADP plus 1 oxidoreductase (EC 1.1.1.193), encoded by Paraburkholderia_fungorum_MAG_06__testmultiplegenomes.RAST.CDS.1857.
- D-Ribulose 5-phosphate → H+ + Formate + 3,4-dihydroxy-2-butanone 4-phosphate in the cytosol. D ribulose 5 phosphate formate lyase L 3 4 dihydroxybutan 2 one 4 phosphate forming (EC 4.1.99.12), encoded by Paraburkholderia_fungorum_MAG_06__testmultiplegenomes.RAST.CDS.1432 or Paraburkholderia_fungorum_MAG_06__testmultiplegenomes.RAST.CDS.1855.
- 4-(1-D-Ribitylamino)-5-aminouracil + 3,4-dihydroxy-2-butanone 4-phosphate → 2 H2O + H+ + Phosphate + 6,7-Dimethyl-8-(1-D-ribityl)lumazine in the cytosol. 5 amino 6 D ribitylaminouracil butanedionetransferase (EC 2.5.1.78), encoded by Paraburkholderia_fungorum_MAG_06__testmultiplegenomes.RAST.CDS.1854.
- H+ + 2 6,7-Dimethyl-8-(1-D-ribityl)lumazine → Riboflavin + 4-(1-D-Ribitylamino)-5-aminouracil in the cytosol. 6 7 Dimethyl 8 1 D ribityllumazine 6 7 dimethyl 8 1 D ribityllumazine 2 3 butanediyltransferase (EC 2.5.1.9), encoded by Paraburkholderia_fungorum_MAG_06__testmultiplegenomes.RAST.CDS.1856.
- ATP + Riboflavin ⇌ H+ + ADP + FMN in the cytosol. ATP riboflavin 5 phosphotransferase (EC 2.7.1.26), encoded by Paraburkholderia_fungorum_MAG_06__testmultiplegenomes.RAST.CDS.1773.
- ATP + FMN → Diphosphate + FAD in the cytosol. ATP FMN adenylyltransferase (EC 2.7.7.2), encoded by Paraburkholderia_fungorum_MAG_06__testmultiplegenomes.RAST.CDS.1773.
- H2O + H+ + 2,5-diamino-6-ribitylamino-4(3H)-pyrimidinone 5'-phosphate → Ammonium + 5-Amino-6-(5'-phosphoribitylamino)uracil in the cytosol. 2 5 diamino 6 ribitylamino 43H pyrimidinone 5 phosphate deaminase (EC 3.5.4.-), encoded by Paraburkholderia_fungorum_MAG_06__testmultiplegenomes.RAST.CDS.1857.

Genes: Paraburkholderia_fungorum_MAG_06__testmultiplegenomes.RAST.CDS.1856, Paraburkholderia_fungorum_MAG_06__testmultiplegenomes.RAST.CDS.1773, Paraburkholderia_fungorum_MAG_06__testmultiplegenomes.RAST.CDS.1855, Paraburkholderia_fungorum_MAG_06__testmultiplegenomes.RAST.CDS.1857, Paraburkholderia_fungorum_MAG_06__testmultiplegenomes.RAST.CDS.1854, Paraburkholderia_fungorum_MAG_06__testmultiplegenomes.RAST.CDS.1432